A KEGG organism pathway
Organism: Cydia strobilella (spruce-seed moth) (Eukaryotes > Animals > Insects > Lepidoptera)
Projected from a reference pathway through KEGG orthologs, so not all of it need apply to this organism.

Reaction sequence 1
1) GDP-mannose => GDP-4-dehydro-6-deoxy-D-mannose. GDP-mannose <=> GDP-4-dehydro-6-deoxy-D-mannose + H2O (R00888, EC 4.2.1.47). Catalysed by GDPmannose 4,6-dehydratase: Gmd (134747638).
2) GDP-4-dehydro-6-deoxy-D-mannose => GDP-L-fucose. GDP-L-fucose + NADP+ <=> GDP-4-dehydro-6-deoxy-D-mannose + NADPH + H+ (R05692, EC 1.1.1.271). Catalysed by GDP-L-fucose synthase: Gmer (134753188).

Further reactions
UDP-glucose => UDP-glucuronate. UDP-glucose + H2O + 2 NAD+ <=> UDP-glucuronate + 2 NADH + 2 H+ (R00286, EC 1.1.1.22). Catalysed by UDPglucose 6-dehydrogenase: sgl (134751999).
N-Acetyl-D-mannosamine 6-phosphate <=> N-Acetylneuraminate 9-phosphate. N-Acetylneuraminate 9-phosphate + Orthophosphate <=> N-Acetyl-D-mannosamine 6-phosphate + Phosphoenolpyruvate + H2O (R04435, EC 2.5.1.56, 2.5.1.57). Catalysed by sialic acid synthase: NANS (134755939).
N-Acetylneuraminate 9-phosphate => N-Acetylneuraminate. N-Acetylneuraminate 9-phosphate + H2O <=> N-Acetylneuraminate + Orthophosphate (R01805, EC 3.1.3.29). Catalysed by N-acylneuraminate-9-phosphatase: 134748662.
D-Mannose 6-phosphate => 3-Deoxy-D-glycero-D-galacto-non-2-ulopyranosonate 9-phosphate. Phosphoenolpyruvate + D-Mannose 6-phosphate + H2O <=> 3-Deoxy-D-glycero-D-galacto-non-2-ulopyranosonate 9-phosphate + Orthophosphate (R11439, EC 2.5.1.132). Catalysed by sialic acid synthase: NANS.
D-Mannose 1-phosphate <=> GDP-mannose. GTP + D-Mannose 1-phosphate <=> Diphosphate + GDP-mannose (R00885, EC 2.7.7.13). Catalysed by mannose-1-phosphate guanylyltransferase: Gmppa (134750942), Gmppb (134755817).
Ferricytochrome b5 => Ferrocytochrome b5. NADH + 2 Ferricytochrome b5 <=> NAD+ + 2 Ferrocytochrome b5 + H+ (R00100, EC 1.6.2.2). Catalysed by cytochrome-b5 reductase: 134741473, 134743193, 134746652.
N-Acetylneuraminate => N-Acetyl-D-mannosamine. N-Acetylneuraminate <=> N-Acetyl-D-mannosamine + Pyruvate (R01811, EC 4.1.3.3). Catalysed by N-acetylneuraminate lyase: 134748184, 134748644, 134755730.
D-Glucose 1-phosphate <=> UDP-glucose. UTP + D-Glucose 1-phosphate <=> Diphosphate + UDP-glucose (R00289, EC 2.7.7.9). Catalysed by UTP--glucose-1-phosphate uridylyltransferase: UGP (134748792).
N-Acetyl-alpha-D-glucosamine 1-phosphate => UDP-N-acetyl-alpha-D-glucosamine. UTP + N-Acetyl-alpha-D-glucosamine 1-phosphate <=> Diphosphate + UDP-N-acetyl-alpha-D-glucosamine (R00416, EC 2.7.7.23). Catalysed by UDP-N-acetylglucosamine/UDP-N-acetylgalactosamine diphosphorylase: mmy (134753382).

This pathway is O-Antigen nucleotide sugar biosynthesis - Cydia strobilella (spruce-seed moth).
KEGG pathway cstb00541
Class: Metabolism > Glycan biosynthesis and metabolism

Modules complete in this genome
GDP-L-Fuc biosynthesis, GDP-Man => GDP-L-Fuc (M01016)
